Pathway: Pyrimidine metabolism - Aestuariibaculum sp. YM273
KEGG pathway aest00240
Organism: Aestuariibaculum sp. YM273 (Prokaryotes > Bacteria > Bacteroidota > Aestuariibaculum)
Genes are placed on KEGG's reference pathway by orthology. The organism may not use every step.
Class: Metabolism > Nucleotide metabolism

[Pyrimidine ribonucleotide biosynthesis, UMP => UDP/UTP,CDP/CTP (module M00052, complete in this genome)]
Step 1: UMP <=> UDP. ATP + UMP <=> ADP + UDP (R00158, EC 2.7.4.22). Catalysed by uridylate kinase: pyrH (RBH94_07150).
Step 2: UDP <=> UTP. ATP + UDP <=> ADP + UTP (R00156, EC 2.7.4.6). Catalysed by nucleoside-diphosphate kinase: RBH94_10015.
Step 3: UTP => CTP. ATP + UTP + Ammonia <=> ADP + Orthophosphate + CTP (R00571, EC 6.3.4.2). Catalysed by CTP synthase: RBH94_15675. Alternatively: ATP + UTP + L-Glutamine + H2O <=> ADP + Orthophosphate + CTP + L-Glutamate (R00573, EC 6.3.4.2). Catalysed by CTP synthase: RBH94_15675.
Step 4: CTP <=> CDP. ATP + CDP <=> ADP + CTP (R00570, EC 2.7.4.6). Catalysed by nucleoside-diphosphate kinase: RBH94_10015.

[Deoxyribonucleotide biosynthesis, ADP/GDP/CDP/UDP => dATP/dGTP/dCTP/dUTP (module M00053, complete in this genome)]
Step 1: ADP => dADP. dADP + Thioredoxin disulfide + H2O <=> Thioredoxin + ADP (R02017, EC 1.17.4.1). Catalysed by ribonucleoside-diphosphate reductase alpha chain: RBH94_00620, RBH94_06920; ribonucleoside-diphosphate reductase beta chain: RBH94_06915.
Step 2: dADP => dATP. ATP + dADP <=> ADP + dATP (R01137, EC 2.7.4.6). Catalysed by nucleoside-diphosphate kinase: RBH94_10015.
Step 3: New starting compound: GDP => dGDP. dGDP + Thioredoxin disulfide + H2O <=> GDP + Thioredoxin (R02019, EC 1.17.4.1). Catalysed by ribonucleoside-diphosphate reductase alpha chain: RBH94_00620, RBH94_06920; ribonucleoside-diphosphate reductase beta chain: RBH94_06915.
Step 4: dGDP => dGTP. ATP + dGDP <=> ADP + dGTP (R01857, EC 2.7.4.6). Catalysed by nucleoside-diphosphate kinase: RBH94_10015.
Step 5: New starting compound: CDP => dCDP. dCDP + Thioredoxin disulfide + H2O <=> Thioredoxin + CDP (R02024, EC 1.17.4.1). Catalysed by ribonucleoside-diphosphate reductase alpha chain: RBH94_00620, RBH94_06920; ribonucleoside-diphosphate reductase beta chain: RBH94_06915.
Step 6: dCDP <=> dCTP. ATP + dCDP <=> ADP + dCTP (R02326, EC 2.7.4.6). Catalysed by nucleoside-diphosphate kinase: RBH94_10015.
Step 7: New starting compound: UDP => dUDP. dUDP + Thioredoxin disulfide + H2O <=> Thioredoxin + UDP (R02018, EC 1.17.4.1). Catalysed by ribonucleoside-diphosphate reductase alpha chain: RBH94_00620, RBH94_06920; ribonucleoside-diphosphate reductase beta chain: RBH94_06915.
Step 8: dUDP <=> dUTP. ATP + dUDP <=> ADP + dUTP (R02331, EC 2.7.4.6). Catalysed by nucleoside-diphosphate kinase: RBH94_10015.

[De novo pyrimidine biosynthesis, glutamine (+ PRPP) => UMP (module M00051, partly present)]
Step 1: L-Glutamine => Carbamoyl phosphate. 2 ATP + L-Glutamine + HCO3- + H2O <=> 2 ADP + Orthophosphate + L-Glutamate + Carbamoyl phosphate (R00575, EC 6.3.5.5). Catalysed by carbamoyl-phosphate synthase large subunit: carB (RBH94_10780); carbamoyl-phosphate synthase small subunit: carA (RBH94_02595).
Step 2: Carbamoyl phosphate => N-Carbamoyl-L-aspartate. Carbamoyl phosphate + L-Aspartate <=> Orthophosphate + N-Carbamoyl-L-aspartate (R01397, EC 2.1.3.2). Catalysed by aspartate carbamoyltransferase catalytic subunit: RBH94_13130.
Step 3: N-Carbamoyl-L-aspartate <=> (S)-Dihydroorotate. (S)-Dihydroorotate + H2O <=> N-Carbamoyl-L-aspartate (R01993, EC 3.5.2.3). Catalysed by dihydroorotase: RBH94_04210, RBH94_15925.
Step 4: (S)-Dihydroorotate <=> Orotate. (S)-Dihydroorotate + Quinone <=> Orotate + Hydroquinone (R01868, EC 1.3.5.2). Catalysed by dihydroorotate dehydrogenase: RBH94_01095.
Step 5: Orotate + 5-Phospho-alpha-D-ribose 1-diphosphate <=> Orotidine 5'-phosphate. Orotidine 5'-phosphate + Diphosphate <=> Orotate + 5-Phospho-alpha-D-ribose 1-diphosphate (R01870, EC 2.4.2.10). Catalysed by orotate phosphoribosyltransferase: pyrE (RBH94_02515).
Step 6: Orotidine 5'-phosphate => UMP. Orotidine 5'-phosphate <=> UMP + CO2 (R00965, EC 4.1.1.23). Catalysed by orotidine-5'-phosphate decarboxylase: pyrF (RBH94_00610).

[Pyrimidine deoxyribonucleotide biosynthesis, UDP => dTTP (module M00938, partly present)]
Step 1: UDP => dUDP. Reaction R02018 (RBH94_00620, RBH94_06920, RBH94_06915), as in step 7 of module M00053.
Step 2: dUDP <=> dUTP. Reaction R02331 (RBH94_10015), as in step 8 of module M00053.
Step 3: dUTP => dUMP. dUTP + H2O <=> dUMP + Diphosphate (R02100, EC 3.6.1.23). Catalysed by dUTP diphosphatase: dut (RBH94_05400).
Step 4: dUMP => dTMP. dUMP + 5,10-Methylenetetrahydrofolate <=> Dihydrofolate + dTMP (R02101, EC 2.1.1.45). Catalysed by thymidylate synthase: RBH94_07710.
Step 5: dTMP => dTDP. Reaction R02094. No gene is listed for this step.
Step 6: dTDP <=> dTTP. ATP + dTDP <=> ADP + dTTP (R02093, EC 2.7.4.6). Catalysed by nucleoside-diphosphate kinase: RBH94_10015.

[Further reactions]
* 3-Oxopropanoate => 3-Hydroxypropanoate. 3-Hydroxypropanoate + NADP+ <=> 3-Oxopropanoate + NADPH + H+ (R09289, EC 1.1.1.-). Catalysed by 3-hydroxy acid dehydrogenase / malonic semialdehyde reductase: RBH94_06470.
* Uracil => UMP. UMP + Diphosphate <=> Uracil + 5-Phospho-alpha-D-ribose 1-diphosphate (R00966, EC 2.4.2.9). Catalysed by uracil phosphoribosyltransferase: upp (RBH94_05495); pyrimidine operon attenuation protein / uracil phosphoribosyltransferase: RBH94_00210, pyrR (RBH94_13125).
* UMP => Uridine. UMP + H2O <=> Uridine + Orthophosphate (R00963, EC 3.1.3.5). Catalysed by 5'-nucleotidase: RBH94_16015; 5'/3'-nucleotidase: surE (RBH94_09220).
* Uridine => UMP. ATP + Uridine <=> ADP + UMP (R00964, EC 2.7.1.48). Catalysed by uridine kinase: udk (RBH94_10140).
* Uridine => UMP. UTP + Uridine <=> UDP + UMP (R00967). Catalysed by uridine kinase: udk.
* Uridine => UMP. GTP + Uridine <=> GDP + UMP (R00968, EC 2.7.1.48). Catalysed by uridine kinase: udk.
* Uridine => UMP. ITP + Uridine <=> IDP + UMP (R00970). Catalysed by uridine kinase: udk.
* Uridine <=> Uracil. Uridine + Orthophosphate <=> Uracil + alpha-D-Ribose 1-phosphate (R01876, EC 2.4.2.2, 2.4.2.3). Catalysed by uridine phosphorylase: RBH94_13390; purine/pyrimidine-nucleoside phosphorylase: RBH94_06925.
* Uridine => UMP. dGTP + Uridine <=> dGDP + UMP (R01880). Catalysed by uridine kinase: udk.
* Uridine => UMP. dTTP + Uridine <=> dTDP + UMP (R02097). Catalysed by uridine kinase: udk.
* Uridine => UMP. dCTP + Uridine <=> dCDP + UMP (R02327). Catalysed by uridine kinase: udk.
* Uridine => UMP. dUTP + Uridine <=> dUDP + UMP (R02332). Catalysed by uridine kinase: udk.
* dUMP => Deoxyuridine. dUMP + H2O <=> Deoxyuridine + Orthophosphate (R02102, EC 3.1.3.5). Catalysed by 5'-nucleotidase: RBH94_16015; 5'/3'-nucleotidase: surE.
* Deoxyuridine => dUMP. ATP + Deoxyuridine <=> ADP + dUMP (R02099, EC 2.7.1.21). Catalysed by thymidine kinase: RBH94_06130.
* Deoxyuridine <=> Uracil. Deoxyuridine + Orthophosphate <=> Uracil + 2-Deoxy-D-ribose 1-phosphate (R02484, EC 2.4.2.3). Catalysed by uridine phosphorylase: RBH94_13390.
* dTMP => Thymidine. dTMP + H2O <=> Thymidine + Orthophosphate (R01569, EC 3.1.3.5). Catalysed by 5'-nucleotidase: RBH94_16015; 5'/3'-nucleotidase: surE.
* Thymidine => dTMP. ATP + Thymidine <=> ADP + dTMP (R01567, EC 2.7.1.21). Catalysed by thymidine kinase: RBH94_06130.
* Thymidine <=> Thymine + 2-Deoxy-D-ribose 1-phosphate. Thymidine + Orthophosphate <=> Thymine + 2-Deoxy-D-ribose 1-phosphate (R01570, EC 2.4.2.2). Catalysed by purine/pyrimidine-nucleoside phosphorylase: RBH94_06925.
* dTTP => dTMP. dTTP + H2O <=> dTMP + Diphosphate (R11323, EC 3.6.1.-). Catalysed by nucleoside triphosphate pyrophosphatase: RBH94_12410.
* UTP => UMP. UTP + H2O <=> UMP + Diphosphate (R00662, EC 3.6.1.-). Catalysed by nucleoside triphosphate pyrophosphatase: RBH94_12410.
* CTP => CMP. CTP + H2O <=> CMP + Diphosphate (R00515, EC 3.6.1.-). Catalysed by nucleoside triphosphate pyrophosphatase: RBH94_12410.
* Cytosine <=> Cytidine. Cytidine + Orthophosphate <=> Cytosine + alpha-D-Ribose 1-phosphate (R02296, EC 2.4.2.2). Catalysed by purine/pyrimidine-nucleoside phosphorylase: RBH94_06925.
* Cytidine => CMP. ATP + Cytidine <=> ADP + CMP (R00513, EC 2.7.1.48). Catalysed by uridine kinase: udk.
* CMP => Cytidine. CMP + H2O <=> Cytidine + Orthophosphate (R00511, EC 3.1.3.5). Catalysed by 5'-nucleotidase: RBH94_16015; 5'/3'-nucleotidase: surE.
* Cytidine => CMP. UTP + Cytidine <=> UDP + CMP (R00516). Catalysed by uridine kinase: udk.
* CMP <=> CDP. ATP + CMP <=> ADP + CDP (R00512, EC 2.7.4.25). Catalysed by CMP/dCMP kinase: cmk (RBH94_13110).
* dCMP => dUMP. dCMP + H2O <=> dUMP + Ammonia (R01663, EC 3.5.4.12). Catalysed by dCMP deaminase: RBH94_06885.
* dCMP => Deoxycytidine. dCMP + H2O <=> Deoxycytidine + Orthophosphate (R01664, EC 3.1.3.5). Catalysed by 5'-nucleotidase: RBH94_16015; 5'/3'-nucleotidase: surE.
* Deoxycytidine => dCMP. ATP + Deoxycytidine <=> ADP + dCMP (R01666, EC 2.7.1.74). Catalysed by deoxyadenosine/deoxycytidine kinase: RBH94_07795.
* dCMP <=> dCDP. ATP + dCMP <=> ADP + dCDP (R01665, EC 2.7.4.25). Catalysed by CMP/dCMP kinase: cmk.
* 2'-Deoxy-5-hydroxymethylcytidine-5'-diphosphate => 2'-Deoxy-5-hydroxymethylcytidine-5'-triphosphate. 2'-Deoxy-5-hydroxymethylcytidine-5'-diphosphate + ATP <=> 2'-Deoxy-5-hydroxymethylcytidine-5'-triphosphate + ADP (R00139, EC 2.7.4.6). Catalysed by nucleoside-diphosphate kinase: RBH94_10015.
* Deoxycytidine => Deoxyuridine. Deoxycytidine + H2O <=> Deoxyuridine + Ammonia (R02485, EC 3.5.4.5). Catalysed by cytidine deaminase: cdd (RBH94_03035).
* Cytidine => CMP. GTP + Cytidine <=> GDP + CMP (R00517, EC 2.7.1.48). Catalysed by uridine kinase: udk.
* Cytidine => CMP. dATP + Cytidine <=> dADP + CMP (R01548). Catalysed by uridine kinase: udk.
* Cytidine => Uridine. Cytidine + H2O <=> Uridine + Ammonia (R01878, EC 3.5.4.5). Catalysed by cytidine deaminase: cdd.
* Cytidine => CMP. dGTP + Cytidine <=> dGDP + CMP (R02091). Catalysed by uridine kinase: udk.
* Cytidine => CMP. dCTP + Cytidine <=> dCDP + CMP (R02371). Catalysed by uridine kinase: udk.
* Cytidine => CMP. dUTP + Cytidine <=> dUDP + CMP (R02372). Catalysed by uridine kinase: udk.
* 3'-UMP => Uridine. 3'-UMP + H2O <=> Uridine + Orthophosphate (R01877, EC 3.1.3.6). Catalysed by 5'/3'-nucleotidase: surE.
* 3'-CMP => Cytidine. 3'-CMP + H2O <=> Cytidine + Orthophosphate (R02370, EC 3.1.3.6). Catalysed by 5'/3'-nucleotidase: surE.

[Compounds on the reference map, across all species]
UDP; DNA; RNA; CMP; CTP; L-Glutamine; UTP; Urea; beta-Alanine; UMP; Uracil; CDP; 5-Phospho-alpha-D-ribose 1-diphosphate; Carbamoyl phosphate; Thymine; Thymidine; 3-Oxopropanoate; dCMP; Orotate; Uridine; (S)-Dihydroorotate; dTDP; dTMP; dUMP; Cytosine; Malonate; 5,6-Dihydrouracil; N-Carbamoyl-L-aspartate; dCTP; dTTP; dUTP; Cytidine; Deoxyuridine; 2-Deoxy-D-ribose 1-phosphate; dCDP; Barbiturate; Deoxycytidine; 3',5'-Cyclic CMP; 3-Hydroxypropanoate; Orotidine 5'-phosphate; Pseudouridine 5'-phosphate; (R)-3-Amino-2-methylpropanoate; dUDP; 3'-UMP; Carbamate; Pseudouridine; Methylmalonate; 2',3'-Cyclic CMP; 2',3'-Cyclic UMP; 5-Methylcytosine; 3-Ureidopropionate; 5-Hydroxymethyldeoxycytidylate; 5-Methylbarbiturate; 3'-CMP; P1,P4-Bis(5'-uridyl) tetraphosphate; 2'-Deoxy-5-hydroxymethylcytidine-5'-diphosphate; 2'-Deoxy-5-hydroxymethylcytidine-5'-triphosphate; 3-Oxo-3-ureidopropanoate; (Z)-3-Ureidoacrylate peracid; (Z)-3-Peroxyaminoacrylate; Aminoacrylate; Ureidoacrylate; 3-Oxo-3-ureidoisobutyrate; (R)-5,6-Dihydrothymine; (R)-3-Ureidoisobutyrate; 3',5'-Cyclic UMP

[Modules complete in this genome]
* Pyrimidine ribonucleotide biosynthesis, UMP => UDP/UTP,CDP/CTP (M00052)
* Deoxyribonucleotide biosynthesis, ADP/GDP/CDP/UDP => dATP/dGTP/dCTP/dUTP (M00053)

[Related pathways]
* Pentose phosphate pathway; Arginine biosynthesis; Alanine, aspartate and glutamate metabolism; Valine, leucine and isoleucine degradation; beta-Alanine metabolism
